Pathway: Lipopolysaccharide biosynthesis - Marilutibacter maris
KEGG pathway lmb00540
Organism: Marilutibacter maris (Prokaryotes > Bacteria > other Gammaproteobacteria > Marilutibacter)
Genes are placed on KEGG's reference pathway by orthology. The organism may not use every step.
Class: Metabolism > Glycan biosynthesis and metabolism

Lipopolysaccharide (LPS) is the major component of the outer membrane of Gram-negative bacteria consisting of three domains: a hydrophobic anchor called lipid A, a non-repeating core oligosaccharide (OS) and a repetitive glycan polymer called O-antigen or O-polysaccharide (O-PS). The enzymes for the biosynthesis of lipid A are well conserved among Gram-negative bacterial species. The core OS connecting lipid A with O-antigen is divided into inner and outer parts. Five core types, K-12 and R1-R4, are identified in Escherichia coli, with the common inner part composed of Kdo (ketodeoxyoctulosonic acid) and Hep (heptose) residues and the outer part made of various sugar residues. O-antigen is the most variable part used for serotyping of pathogenic Escherichia coli, where about 170 types are known. All three domains are involved in toxicity, pathogenicity, antimicrobial resistance and other activities.

KDO2-lipid A biosynthesis, Raetz pathway, LpxL-LpxM type (module M00060, partly present)
1. UDP-N-acetyl-alpha-D-glucosamine => UDP-3-O-(3-hydroxytetradecanoyl)-N-acetylglucosamine. (3R)-3-Hydroxytetradecanoyl-[acyl-carrier protein] + UDP-N-acetyl-alpha-D-glucosamine <=> Acyl-carrier protein + UDP-3-O-(3-hydroxytetradecanoyl)-N-acetylglucosamine (R04567, EC 2.3.1.129). Catalysed by UDP-N-acetylglucosamine acyltransferase: C9I47_1104.
2. UDP-3-O-(3-hydroxytetradecanoyl)-N-acetylglucosamine => UDP-3-O-(3-hydroxytetradecanoyl)-D-glucosamine. UDP-3-O-(3-hydroxytetradecanoyl)-N-acetylglucosamine + H2O <=> UDP-3-O-(3-hydroxytetradecanoyl)-D-glucosamine + Acetate (R04587, EC 3.5.1.108). Catalysed by UDP-3-O-[3-hydroxymyristoyl] N-acetylglucosamine deacetylase: C9I47_0772.
3. UDP-3-O-(3-hydroxytetradecanoyl)-D-glucosamine => UDP-2,3-bis(3-hydroxytetradecanoyl)glucosamine. UDP-3-O-(3-hydroxytetradecanoyl)-D-glucosamine + (3R)-3-Hydroxytetradecanoyl-[acyl-carrier protein] <=> UDP-2,3-bis(3-hydroxytetradecanoyl)glucosamine + Acyl-carrier protein (R04550, EC 2.3.1.191). Catalysed by UDP-3-O-[3-hydroxymyristoyl] glucosamine N-acyltransferase: C9I47_1106.
4. UDP-2,3-bis(3-hydroxytetradecanoyl)glucosamine => Lipid X. UDP-2,3-bis(3-hydroxytetradecanoyl)glucosamine + H2O <=> UMP + Lipid X (R04549, EC 3.6.1.54). Catalysed by UDP-2,3-diacylglucosamine hydrolase: C9I47_2264.
5. UDP-2,3-bis(3-hydroxytetradecanoyl)glucosamine + Lipid X => Lipid A disaccharide. UDP-2,3-bis(3-hydroxytetradecanoyl)glucosamine + Lipid X <=> UDP + Lipid A disaccharide (R04606, EC 2.4.1.182). Catalysed by lipid-A-disaccharide synthase: C9I47_1103.
6. Lipid A disaccharide => 2,3,2'3'-Tetrakis(3-hydroxytetradecanoyl)-D-glucosaminyl-1,6-beta-D-glucosamine 1,4'-bisphosphate. ATP + Lipid A disaccharide <=> ADP + 2,3,2'3'-Tetrakis(3-hydroxytetradecanoyl)-D-glucosaminyl-1,6-beta-D-glucosamine 1,4'-bisphosphate (R04657, EC 2.7.1.130). Catalysed by tetraacyldisaccharide 4'-kinase: C9I47_1715.
7. 2,3,2'3'-Tetrakis(3-hydroxytetradecanoyl)-D-glucosaminyl-1,6-beta-D-glucosamine 1,4'-bisphosphate => 3-Deoxy-D-manno-octulosonyl-lipid IV(A). 2,3,2'3'-Tetrakis(3-hydroxytetradecanoyl)-D-glucosaminyl-1,6-beta-D-glucosamine 1,4'-bisphosphate + CMP-3-deoxy-D-manno-octulosonate <=> 3-Deoxy-D-manno-octulosonyl-lipid IV(A) + CMP (R04658, EC 2.4.99.12). Catalysed by 3-deoxy-D-manno-octulosonic-acid transferase: C9I47_2793.
8. 3-Deoxy-D-manno-octulosonyl-lipid IV(A) => KDO2-lipid IVA. 3-Deoxy-D-manno-octulosonyl-lipid IV(A) + CMP-3-deoxy-D-manno-octulosonate <=> KDO2-lipid IVA + CMP (R05074, EC 2.4.99.13). Catalysed by 3-deoxy-D-manno-octulosonic-acid transferase: C9I47_2793.
9. KDO2-lipid IVA => Lauroyl-KDO2-lipid IV(A). Dodecanoyl-[acyl-carrier protein] + KDO2-lipid IVA <=> Lauroyl-KDO2-lipid IV(A) + Acyl-carrier protein (R05146, EC 2.3.1.241). Catalysed by Kdo2-lipid IVA lauroyltransferase/acyltransferase: C9I47_0405, C9I47_2794.
10. Lauroyl-KDO2-lipid IV(A) => KDO2-lipid A. Reaction R05075. No gene is listed for this step.

Further reactions
* 1-Dephospho-KDO2-lipid A => 1-PEtN-KDO2-lipid A. Phosphatidylethanolamine + 1-Dephospho-KDO2-lipid A <=> Diacylglycerol + 1-PEtN-KDO2-lipid A (R12202, EC 2.7.8.43). Catalysed by lipid A ethanolaminephosphotransferase: C9I47_0118.
* 4'-Dephosphorylated 1-PEtN-KDO-lipid A => H. pylori KDO-lipid A. 4'-Dephosphorylated 1-PEtN-KDO-lipid A + H2O <=> H. pylori KDO-lipid A + (R)-3-(Tetradecanoyloxy)hexadecanoic acid (R12204, EC 3.1.1.-). Catalysed by lipid A 3-O-deacylase: C9I47_1608.
* 3-Deoxy-D-manno-octulosonyl-lipid IV(A) => 4-O-Phospho-alpha-Kdo-(2->6)-lipid IVA. 3-Deoxy-D-manno-octulosonyl-lipid IV(A) + ATP <=> 4-O-Phospho-alpha-Kdo-(2->6)-lipid IVA + ADP (R09767, EC 2.7.1.166). Catalysed by 3-deoxy-D-manno-octulosonic acid kinase: C9I47_1245.
* KDO2-lipid A => KDO2-lipid A 1-(2-aminoethyl diphosphate). Phosphatidylethanolamine + KDO2-lipid A <=> Diacylglycerol + KDO2-lipid A 1-(2-aminoethyl diphosphate) (R11555, EC 2.7.8.43). Catalysed by lipid A ethanolaminephosphotransferase: C9I47_0118.
* KDO2-lipid A 1-(2-aminoethyl diphosphate) => KDO2-lipid A 1,4'-bis(2-aminoethyl diphosphate). Phosphatidylethanolamine + KDO2-lipid A 1-(2-aminoethyl diphosphate) <=> Diacylglycerol + KDO2-lipid A 1,4'-bis(2-aminoethyl diphosphate) (R11557, EC 2.7.8.43). Catalysed by lipid A ethanolaminephosphotransferase: C9I47_0118.
* KDO2-lipid A => 3'-O-Deacylated KDO2-lipid A. KDO2-lipid A + H2O <=> 3'-O-Deacylated KDO2-lipid A + (R)-3-(Tetradecanoyloxy)tetradecanoic acid (R12196, EC 3.1.1.-). Catalysed by lipid A 3-O-deacylase: C9I47_1608.
* D-Arabinose 5-phosphate => 3-Deoxy-D-manno-octulosonate 8-phosphate. 3-Deoxy-D-manno-octulosonate 8-phosphate + Orthophosphate <=> Phosphoenolpyruvate + D-Arabinose 5-phosphate + H2O (R03254, EC 2.5.1.55). Catalysed by 2-dehydro-3-deoxyphosphooctonate aldolase (KDO 8-P synthase): C9I47_2161.
* 3-Deoxy-D-manno-octulosonate 8-phosphate => 3-Deoxy-D-manno-octulosonate. 3-Deoxy-D-manno-octulosonate 8-phosphate + H2O <=> 3-Deoxy-D-manno-octulosonate + Orthophosphate (R03350, EC 3.1.3.45). Catalysed by 3-deoxy-D-manno-octulosonate 8-phosphate phosphatase (KDO 8-P phosphatase): C9I47_0837.
* 3-Deoxy-D-manno-octulosonate => CMP-3-deoxy-D-manno-octulosonate. CTP + 3-Deoxy-D-manno-octulosonate <=> Diphosphate + CMP-3-deoxy-D-manno-octulosonate (R03351, EC 2.7.7.38). Catalysed by 3-deoxy-manno-octulosonate cytidylyltransferase (CMP-KDO synthetase): C9I47_1714.
* Octadecanoyl-[acyl-carrier protein] + H. pylori KDO2-lipid IVA <=> Stearoyl-KDO2-lipid IVA + Acyl-carrier protein (R12193, EC 2.3.1.-). Catalysed by Kdo2-lipid IVA lauroyltransferase/acyltransferase: C9I47_0405, C9I47_2794.
* D-Arabinose 5-phosphate <=> D-Ribulose 5-phosphate (R01530, EC 5.3.1.13). Catalysed by arabinose-5-phosphate isomerase: C9I47_0838.
* 3-Deoxy-D-manno-octulosonyl-lipid IV(A) + CMP-3-deoxy-D-manno-octulosonate <=> Di[3-deoxy-D-manno-octulosonyl]-lipid IV(A) + CMP (R06285, EC 2.4.99.13). Catalysed by 3-deoxy-D-manno-octulosonic-acid transferase: C9I47_2793.
